Mismatch repair - Pseudoalteromonas marina
KEGG pathway pmaa03430
Organism: Pseudoalteromonas marina (Prokaryotes > Bacteria > other Gammaproteobacteria > Pseudoalteromonas)
Derived from the reference map by orthology, which does not show that the pathway is active here.
Class: Genetic Information Processing > Replication and repair

DNA mismatch repair (MMR) is a highly conserved biological pathway that plays a key role in maintaining genomic stability. MMR corrects DNA mismatches generated during DNA replication, thereby preventing mutations from becoming permanent in dividing cells. MMR also suppresses homologous recombination and was recently shown to play a role in DNA damage signaling. Defects in MMR are associated with genome-wide instability, predisposition to certain types of cancer including HNPCC, resistance to certain chemotherapeutic agents, and abnormalities in meiosis and sterility in mammalian systems. The Escherichia coli MMR pathway has been extensively studied and is well characterized. In E. coli, the mismatch-activated MutS-MutL-ATP complex licenses MutH to incise the nearest unmethylated GATC sequence. UvrD and an exonuclease generate a gap. This gap is filled by pol III and DNA ligase. The GATC sites are then methylated by Dam. Several human MMR proteins have been identified based on their homology to E. coli MMR proteins. These include human homologs of MutS and MutL. Although E. coli MutS and MutL proteins are homodimers, human MutS and MutL homologs are heterodimers. The role of hemimethylated dGATC sites as a signal for strand discrimination is not conserved from E. coli to human. Human MMR is presumed to be nick-directed in vivo, and is thought to discriminate daughter and template strands using a strand-specific nick.

## Genes
mutS (CPA52_12250): DNA mismatch repair protein MutS [K03555]
CPA52_01480: DNA mismatch repair endonuclease MutL [K03572]
CPA52_11985: DNA mismatch repair endonuclease MutH [K03573]
CPA52_00725: DNA helicase II [K03657; EC 5.6.2.4]
CPA52_06460: exodeoxyribonuclease I [K01141; EC 3.1.11.1]
CPA52_12465: exodeoxyribonuclease VII large subunit [K03601; EC 3.1.11.6]
CPA52_03475: exodeoxyribonuclease VII small subunit [K03602; EC 3.1.11.6]
recJ (CPA52_02735): single-stranded-DNA-specific exonuclease RecJ [K07462; EC 3.1.-.-]
CPA52_14260: single-stranded DNA-binding protein [K03111]
CPA52_05195: DNA polymerase III subunit alpha [K02337; EC 2.7.7.7]
CPA52_16010: DNA polymerase III subunit beta [K02338; EC 2.7.7.7]
CPA52_09840: DNA polymerase III subunit gamma/tau [K02343; EC 2.7.7.7]
holA (CPA52_10920): DNA polymerase III subunit delta [K02340; EC 2.7.7.7]
CPA52_06365: DNA polymerase III subunit delta' [K02341; EC 2.7.7.7]
CPA52_05325: DNA polymerase III subunit epsilon [K02342; EC 2.7.7.7]
CPA52_05520: DNA polymerase III subunit epsilon [K02342; EC 2.7.7.7]
CPA52_07725: DNA polymerase III subunit epsilon [K02342; EC 2.7.7.7]
CPA52_12765: 3'-5' exonuclease [K02342; EC 2.7.7.7]
CPA52_03145: DNA polymerase III subunit chi [K02339; EC 2.7.7.7]
ligA (CPA52_10625): NAD-dependent DNA ligase LigA [K01972; EC 6.5.1.2]
CPA52_14320: DNA adenine methylase [K06223; EC 2.1.1.72]
